A KEGG organism pathway
Organism: Terrisporobacter vanillatitrophus (Prokaryotes > Bacteria > Clostridia > Terrisporobacter)
The steps and any description are KEGG's general ones. This genome's genes are matched to them by orthology.
Only part of this genome's gene assignments is listed here.

Reactions:
  3-Hydroxyanthranilate => Cinnavalininate. 2 3-Hydroxyanthranilate + 4 Oxygen <=> Cinnavalininate + 2 Superoxide + 2 Hydrogen peroxide + 2 H+ (R02670, EC 1.11.1.21). Catalysed by catalase-peroxidase: katG (TVTCOM_17860).
  2-Oxoadipate => Glutaryl-CoA. 2-Oxoadipate + CoA + NAD+ <=> Glutaryl-CoA + CO2 + NADH + H+ (R01933, EC 1.2.1.-). Catalysed by dihydrolipoyl dehydrogenase: lpdA (TVTCOM_36130).

The pathway described above: Tryptophan metabolism - Terrisporobacter vanillatitrophus
KEGG pathway tvt00380
Class: Metabolism > Amino acid metabolism
